A KEGG organism pathway
Organism: Ottowia testudinis (Prokaryotes > Bacteria > Betaproteobacteria > Ottowia)
Projected from a reference pathway through KEGG orthologs, so not all of it need apply to this organism.

Reaction sequence 1:
(1) GTP => 2,5-Diamino-6-(5-phospho-D-ribosylamino)pyrimidin-4(3H)-one. GTP + 4 H2O <=> Formate + 2,5-Diamino-6-(5-phospho-D-ribosylamino)pyrimidin-4(3H)-one + 2 Orthophosphate (R00425, EC 3.5.4.25). Catalysed by 3,4-dihydroxy 2-butanone 4-phosphate synthase / GTP cyclohydrolase II: ribB (J1M35_06305).
(2) 2,5-Diamino-6-(5-phospho-D-ribosylamino)pyrimidin-4(3H)-one => 5-Amino-6-(5'-phosphoribosylamino)uracil. 2,5-Diamino-6-(5-phospho-D-ribosylamino)pyrimidin-4(3H)-one + H2O <=> 5-Amino-6-(5'-phosphoribosylamino)uracil + Ammonia (R03459, EC 3.5.4.26). Catalysed by diaminohydroxyphosphoribosylaminopyrimidine deaminase / 5-amino-6-(5-phosphoribosylamino)uracil reductase: ribD (J1M35_14195).
(3) 5-Amino-6-(5'-phosphoribosylamino)uracil => 5-Amino-6-(5'-phospho-D-ribitylamino)uracil. 5-Amino-6-(5'-phospho-D-ribitylamino)uracil + NADP+ <=> 5-Amino-6-(5'-phosphoribosylamino)uracil + NADPH + H+ (R03458, EC 1.1.1.193). Catalysed by diaminohydroxyphosphoribosylaminopyrimidine deaminase / 5-amino-6-(5-phosphoribosylamino)uracil reductase: ribD.
(4) 5-Amino-6-(5'-phospho-D-ribitylamino)uracil => 5-Amino-6-(1-D-ribitylamino)uracil. 5-Amino-6-(5'-phospho-D-ribitylamino)uracil + H2O <=> 5-Amino-6-(1-D-ribitylamino)uracil + Orthophosphate (R07280, EC 3.1.3.104). Catalysed by FMN hydrolase / 5-amino-6-(5-phospho-D-ribitylamino)uracil phosphatase: J1M35_04935.
(5) New starting compound: D-Ribulose 5-phosphate => L-3,4-Dihydroxybutan-2-one 4-phosphate. D-Ribulose 5-phosphate <=> L-3,4-Dihydroxybutan-2-one 4-phosphate + Formate (R07281, EC 4.1.99.12). Catalysed by 3,4-dihydroxy 2-butanone 4-phosphate synthase / GTP cyclohydrolase II: ribB.
(6) 5-Amino-6-(1-D-ribitylamino)uracil + L-3,4-Dihydroxybutan-2-one 4-phosphate => 6,7-Dimethyl-8-(D-ribityl)lumazine. 5-Amino-6-(1-D-ribitylamino)uracil + L-3,4-Dihydroxybutan-2-one 4-phosphate <=> 6,7-Dimethyl-8-(D-ribityl)lumazine + 2 H2O + Orthophosphate (R04457, EC 2.5.1.78). Catalysed by 6,7-dimethyl-8-ribityllumazine synthase: J1M35_06300, J1M35_20100.
(7) 6,7-Dimethyl-8-(D-ribityl)lumazine => Riboflavin. 2 6,7-Dimethyl-8-(D-ribityl)lumazine <=> Riboflavin + 5-Amino-6-(1-D-ribitylamino)uracil (R00066, EC 2.5.1.9). Catalysed by riboflavin synthase: J1M35_07130.
(8) Riboflavin => FMN. ATP + Riboflavin <=> ADP + FMN (R00549, EC 2.7.1.26). Catalysed by riboflavin kinase / FMN adenylyltransferase: J1M35_06130.
(9) FMN => FAD. ATP + FMN <=> Diphosphate + FAD (R00161, EC 2.7.7.2). Catalysed by riboflavin kinase / FMN adenylyltransferase: J1M35_06130.

Further reactions:
  FMN => Riboflavin. FMN + H2O <=> Riboflavin + Orthophosphate (R00548, EC 3.1.3.102). Catalysed by FMN hydrolase / 5-amino-6-(5-phospho-D-ribitylamino)uracil phosphatase: J1M35_04935.
  Reduced FMN => Dimethylbenzimidazole. Reduced FMN + Oxygen <=> Dimethylbenzimidazole + D-Erythrose 4-phosphate + H2O (R09083, EC 1.13.11.79). Catalysed by 5,6-dimethylbenzimidazole synthase: bluB (J1M35_08180).
  Dimethylallyl diphosphate => Dimethylallyl phosphate. Dimethylallyl diphosphate + H2O <=> Dimethylallyl phosphate + Orthophosphate (R12896, EC 3.6.1.-). Catalysed by ADP-ribose diphosphatase: J1M35_08050.

Compounds on the reference map, across all species:
FAD; GTP; FMN; D-Ribulose 5-phosphate; Dimethylallyl diphosphate; Riboflavin; Ribitol; Reduced riboflavin; 5-Amino-6-(5'-phosphoribosylamino)uracil; 2,5-Diamino-6-(5-phospho-D-ribosylamino)pyrimidin-4(3H)-one; FADH2; Prenol; Lumichrome; Reduced FMN; Dimethylbenzimidazole; 6,7-Dimethyl-8-(D-ribityl)lumazine; 5-Amino-6-(5'-phospho-D-ribitylamino)uracil; 5-Amino-6-(1-D-ribitylamino)uracil; 7-Hydroxy-6-methyl-8-ribityllumazine; L-3,4-Dihydroxybutan-2-one 4-phosphate; 2-Amino-5-formylamino-6-(5-phospho-D-ribosylamino)pyrimidin-4(3H)-one; 2,5-Diamino-6-(5-phospho-D-ribitylamino)pyrimidin-4(3H)-one; Dimethylallyl phosphate; Prenylated FMNH2

This pathway is Riboflavin metabolism - Ottowia testudinis.
KEGG pathway otd00740
Class: Metabolism > Metabolism of cofactors and vitamins

Modules complete in this genome:
  Riboflavin biosynthesis, plants and bacteria, GTP => riboflavin/FMN/FAD (M00125)

Related pathways:
  Pentose phosphate pathway; Pentose and glucuronate interconversions; Purine metabolism; Porphyrin metabolism; Terpenoid backbone biosynthesis
